One subsystem of EMBL GEMs Aestuariibacter aggregatus CGMCC 1 8995, a genome-scale metabolic model of Aestuariibacter aggregatus CGMCC 1 8995: 4 reactions and 3 genes.
The model file names no subsystems; reactions are grouped by the subsystem or pathway that their identifiers have in BiGG, VMH, KEGG or MetaCyc, so a group may be only a fragment of its pathway.

reaction | equation | compartment | EC | gene rule | PMID
Nicotinate-mononucleotide adenylyltransferase | ATP + Deamino-NAD+ + L-Glutamine + H2O => AMP + L-Glutamate + H+ + NAD+ + Diphosphate | cytosol | 6.3.5.1 | WP_073322983.1 | -
Nicotinamide ribonucleotide phosphohydrolase | H2O + NMN => Phosphate + N Ribosylnicotinamide C11H15N2O5 | cytosol | 3.1.3.5 | WP_073321315.1 or WP_084526299.1 | -
Nicotinate D-ribonucleotide synthase (ATP) | ATP + Nicotinate D-ribonucleoside => ADP + H+ + Nicotinate D-ribonucleotide | cytosol | 2.7.1.173 | WP_073321315.1 or WP_084526299.1 | -
5'-nucleotidase | H2O + Nicotinate D-ribonucleotide => Phosphate + Nicotinate D-ribonucleoside | cytosol | 3.1.3.5 | WP_084526299.1 | -

Genes: WP_073322983.1, WP_073321315.1, WP_084526299.1

Subsystem: NAD Metabolism